# Various types of N-glycan biosynthesis - Etheostoma cragini (Arkansas darter)
KEGG pathway ecra00513
Organism: Etheostoma cragini (Arkansas darter) (Eukaryotes > Animals > Fishes > other Teleostei)
Projected from a reference pathway through KEGG orthologs, so not all of it need apply to this organism.
Class: Metabolism > Glycan biosynthesis and metabolism

[Reactions]
* (Glc)3 (GlcNAc)2 (Man)9 (PP-Dol)1 + Protein asparagine => Dolichyl diphosphate + (Glc)3 (GlcNAc)2 (Man)9 (Asn)1. Protein asparagine + G00008 <=> Dolichyl diphosphate + G00009 (R05976, EC 2.4.99.18). Catalysed by dolichyl-diphosphooligosaccharide---protein glycosyltransferase subunit 4: ost4 (117961224); dolichyl-diphosphooligosaccharide---protein glycosyltransferase: stt3a (117955924), stt3b (117956283); dolichyl-diphosphooligosaccharide---protein glycosyltransferase subunit 1 (ribophorin I): rpn1 (117942742); dolichyl-diphosphooligosaccharide---protein glycosyltransferase subunit 2 (ribophorin II): rpn2 (117942806); dolichyl-diphosphooligosaccharide---protein glycosyltransferase subunit DAD1/OST2: dad1 (117954058); dolichyl-diphosphooligosaccharide---protein glycosyltransferase subunit DDOST/WBP1: ddost (117947544); dolichyl-diphosphooligosaccharide---protein glycosyltransferase subunit MAGT1/TUSC3: 117951378, tusc3 (117959854); oligosaccharyltransferase complex subunit OSTC: ostc (117934715); transmembrane protein 258: tmem258 (117949012); dolichyl-diphosphooligosaccharide--protein glycosyltransferase subunit KCP2: krtcap2 (117946749).
* (GlcNAc)2 (Man)9 (Asn)1 => (GlcNAc)2 (Man)8 (Asn)1. H2O + G00011 <=> D-Mannose + G10694 (R06722, EC 3.2.1.209). Catalysed by endoplasmic reticulum Man9GlcNAc2 1,2-alpha-mannosidase: man1b1b (117944690), man1b1a (117959386).
* (GlcNAc)2 (Man)8 (Asn)1 => (GlcNAc)2 (Man)5 (Asn)1. G10694 + 3 H2O <=> G00012 + 3 D-Mannose (R12479, EC 3.2.1.113). Catalysed by mannosyl-oligosaccharide alpha-1,2-mannosidase: 117945762, man1a2 (117952581).
* (GlcNAc)2 (Man)5 (Asn)1 => (GlcNAc)3 (Man)5 (Asn)1. UDP-N-acetyl-D-glucosamine + G00012 <=> UDP + G00013 (R05983, EC 2.4.1.101). Catalysed by alpha-1,3-mannosyl-glycoprotein beta-1,2-N-acetylglucosaminyltransferase: mgat1a (117946553), mgat1b (117956584).
* (GlcNAc)3 (Man)5 (Asn)1 => (GlcNAc)3 (Man)3 (Asn)1. G00013 + 2 H2O <=> G00014 + 2 alpha-D-Mannose (R05984, EC 3.2.1.114). Catalysed by alpha-mannosidase II: man2a2 (117949100), man2a1 (117959781).
* (GlcNAc)3 (Man)3 (Asn)1 => (GlcNAc)4 (Man)3 (Asn)1. UDP-N-acetyl-D-glucosamine + G00014 <=> UDP + G00015 (R05985, EC 2.4.1.143). Catalysed by alpha-1,6-mannosyl-glycoprotein beta-1,2-N-acetylglucosaminyltransferase: si:ch73-91k6.2 (117961267), mgat2 (117961951).
* (GlcNAc)4 (Man)3 (Asn)1 => Core fucose. GDP-L-fucose + G00015 <=> GDP + Core fucose (R05988, EC 2.4.1.68). Catalysed by glycoprotein 6-alpha-L-fucosyltransferase: fut8b (117961903).
* Core fucose => (Gal)2 (GlcNAc)4 (LFuc)1 (Man)3 (Asn)1. 2 UDP-D-galactose + Core fucose <=> 2 UDP + G00017 (R05989, EC 2.4.1.38). Catalysed by beta-1,4-galactosyltransferase 1: 117938145, 117941477; beta-1,4-galactosyltransferase 2: b4galt2 (117954208); beta-1,4-galactosyltransferase 3: si:dkey-199f5.8 (117946023), b4galt3 (117948212).
* (GlcNAc)3 (Man)3 (Asn)1 => (GlcNAc)3 (LFuc)1 (Man)3 (Asn)1. GDP-L-fucose + G00014 <=> GDP + G10770 (R09319, EC 2.4.1.68). Catalysed by glycoprotein 6-alpha-L-fucosyltransferase: fut8b.
* (Gal)1 (GlcNAc)3 (LFuc)1 (Man)3 (Asn)1 => (Gal)1 (GlcNAc)2 (LFuc)1 (Man)3 (Asn)1. G13057 + H2O <=> N-Acetyl-D-glucosamine + G13058 (R09323, EC 3.2.1.52). Catalysed by hexosaminidase: hexd (117937397).
* UDP-N-acetyl-D-glucosamine + N-Acetyl-D-glucosaminyldiphosphodolichol <=> UDP + N,N'-Chitobiosyldiphosphodolichol (R05970, EC 2.4.1.141). Catalysed by beta-1,4-N-acetylglucosaminyltransferase: 117950993, zgc:92907 (117951678); beta-1,4-N-acetylglucosaminyltransferase: alg14 (117937738).
* GDP-D-mannose + N,N'-Chitobiosyldiphosphodolichol <=> GDP + G00003 (R05972, EC 2.4.1.142). Catalysed by beta-1,4-mannosyltransferase: alg1 (117957632).
* GDP-D-mannose + G00003 <=> GDP + G00004 (R05973, EC 2.4.1.132). Catalysed by alpha-1,3/alpha-1,6-mannosyltransferase: alg2 (117946017).
* UDP-N-acetyl-D-glucosamine + G00015 <=> UDP + G00020 (R05987, EC 2.4.1.145). Catalysed by alpha-1,3-mannosylglycoprotein beta-1,4-N-acetylglucosaminyltransferase A/B: mgat4b (117951624), zgc:154054 (117952288), mgat4a (117953360).
* G00005 + GDP-D-mannose <=> G10526 + GDP (R06127, EC 2.4.1.131). Catalysed by alpha-1,2-mannosyltransferase: alg11 (117939424).
* G10526 + GDP-D-mannose <=> G00006 + GDP (R06128, EC 2.4.1.131). Catalysed by alpha-1,2-mannosyltransferase: alg11.
* GDP-D-mannose + G00004 <=> GDP + G00005 (R06238, EC 2.4.1.257). Catalysed by alpha-1,3/alpha-1,6-mannosyltransferase: alg2.
* Dolichyl phosphate D-mannose + G00006 <=> Dolichyl phosphate + G10595 (R06258, EC 2.4.1.258). Catalysed by alpha-1,3-mannosyltransferase: alg3 (117954044).
* Dolichyl phosphate D-mannose + G10596 <=> Dolichyl phosphate + G10597 (R06260, EC 2.4.1.260). Catalysed by alpha-1,6-mannosyltransferase: alg12 (117939015).
* Dolichyl phosphate D-mannose + G10597 <=> Dolichyl phosphate + G00007 (R06261, EC 2.4.1.261). Catalysed by alpha-1,2-mannosyltransferase: alg9 (117955163).

[Interactions and regulation (reference wiring, genes placed by orthology)]
* man1b1b/man1b1a is linked to man1a2/117945762 [MAN1A_C] (relation type not given).
* man1a2/117945762 [MAN1A_C] is linked to mgat1a/mgat1b (relation type not given).
* mgat1a/mgat1b is linked to man2a2/man2a1 (relation type not given).
* man2a2/man2a1 is linked to mgat2/si:ch73-91k6.2 (relation type not given).

[Other genes on the map]
* st3gal3a (117950870): ST3 beta-galactoside alpha-2,3-sialyltransferase 3a [K00781; EC 2.4.3.6]
* 117954084: CMP-N-acetylneuraminate-beta-1,4-galactoside alpha-2,3-sialyltransferase-like isoform X1 [K00781; EC 2.4.3.6]
* b4galnt3b (117949521): beta-1,4-N-acetylgalactosaminyltransferase 3 [K09656; EC 2.4.1.244]
* b4galnt4a (117949490): N-acetyl-beta-glucosaminyl-glycoprotein 4-beta-N-acetylgalactosaminyltransferase 1 [K09657; EC 2.4.1.244]
* 117945296: carbohydrate sulfotransferase 8-like [K09672; EC 2.8.2.-]
* hexa (117949516): beta-hexosaminidase subunit alpha [K12373; EC 3.2.1.52]
* hexb (117959276): beta-hexosaminidase subunit beta isoform X1 [K12373; EC 3.2.1.52]
* zgc:101663 (117947186): alpha-1,3-mannosyl-glycoprotein 4-beta-N-acetylglucosaminyltransferase C isoform X1 [K13748; EC 2.4.1.201, 2.4.1.145]
* mgat4c (117949041): alpha-1,3-mannosyl-glycoprotein 4-beta-N-acetylglucosaminyltransferase C [K13748; EC 2.4.1.201, 2.4.1.145]

[Modules complete in this genome]
* N-glycosylation by oligosaccharyltransferase (M00072)
